L-serine biosynthesis in Acetobacter aceti

Class: Amino-acid biosynthesis. Proteins placed by automatic annotation (unreviewed entries).

Sub-pathway: L-serine from 3-phospho-D-glycerate
Step 1 of 3: phosphoglycerate dehydrogenase (EC 1.1.1.95); 2-oxoglutarate reductase (EC 1.1.1.399). Genes: A0U92_06845 (A0A1U9KFF3)
  (2R)-3-phosphoglycerate + NAD(+) = 3-phosphooxypyruvate + NADH + H(+) [RHEA:12641]
  (R)-2-hydroxyglutarate + NAD(+) = 2-oxoglutarate + NADH + H(+) [RHEA:49612]
Step 2 of 3: phosphoserine transaminase (EC 2.6.1.52). Genes: A0U92_08050 (A0A1U9KG56)
  O-phospho-L-serine + 2-oxoglutarate = 3-phosphooxypyruvate + L-glutamate [RHEA:14329]
Step 3 of 3: phosphoserine phosphatase (EC 3.1.3.3). Genes: A0U92_01360 (A0A1U9KKA1)
  O-phospho-D-serine + H2O = D-serine + phosphate [RHEA:24873]
  O-phospho-L-serine + H2O = L-serine + phosphate [RHEA:21208]
